Protein modification > protein folding and quality control > protein folding catalyst activities > FKBP protein folding catalyst
Galdieria sulphuraria, MapMan bin assignment (Mercator4 X4, Ensembl Plants 39)

Identifier: 18.13.5.2
Parent bin: Protein modification > protein folding and quality control > protein folding catalyst activities

Genes assigned to this bin (8):
- Gasu_30530 (peptidylprolyl isomerase)
- Gasu_14590 (peptidylprolyl isomerase)
- Gasu_35040 (peptidylprolyl isomerase)
- Gasu_19080 (peptidyl-prolyl cis-trans isomerase)
- Gasu_06790 (immunophilin)
- Gasu_27570 (FK56-binding protein 1)
- Gasu_30350 (peptidylprolyl isomerase)
- Gasu_57700 (FK506-binding protein 4/5)
